Oxidoreductases: acting on the aldehyde or oxo group of donors (EC 1.2) in the metabolic network rhea_RHOBA of Rhodopirellula baltica (strain DSM 10527 / NCIMB 13988 / SH1)

- glutamyl-tRNA reductase: tRNA(Glu) + NADP(+) + (S)-4-amino-5-oxopentanoate <=> NADPH + L-Glutamyl-tRNA(Glu) [generic compartment 1]. Genes: RB9848. EC 1.2.1.70
- N-acetyl-gamma-glutamyl-phosphate reductase: N-acetyl-L-glutamate 5-semialdehyde + NADP(+) + phosphate <=> NADPH + N-acetyl-L-glutamyl 5-phosphate + H(+) [generic compartment 1]. Genes: RB2552. EC 1.2.1.38
- glutamate-5-semialdehyde dehydrogenase: L-glutamate 5-semialdehyde + NADP(+) + phosphate <=> L-glutamyl 5-phosphate + NADPH + H(+) [generic compartment 1]. Genes: RB7359. EC 1.2.1.41
